LPS core biosynthesis in Polaribacter haliotis

Class: Bacterial outer membrane biogenesis. Proteins placed by automatic annotation (unreviewed entries).

Member: lipid IVA 3-deoxy-D-manno-octulosonic acid transferase (EC 2.4.99.12). Genes: H9I45_12410 (A0A7L8ADY5)
  lipid IVA (E. coli) + CMP-3-deoxy-beta-D-manno-octulosonate = alpha-Kdo-(2->6)-lipid IVA (E. coli) + CMP + H(+) [RHEA:28066]
